RNA biosynthesis > RNA polymerase II-dependent transcription > transcription co-activation > SAGA complex > SPT recruitment module > component ADA1
Eragrostis curvula, MapMan bin assignment (PLAZA 5.0)

Identifier: 15.3.4.3.3.2
Parent bin: RNA biosynthesis > RNA polymerase II-dependent transcription > transcription co-activation > SAGA complex > SPT recruitment module

Genes assigned to this bin (4):
EJB05_50632, EJB05_04323, EJB05_04368, EJB05_00804
